L-asparagine biosynthesis in Flintibacter faecis

Class: Amino-acid biosynthesis. Proteins placed by automatic annotation (unreviewed entries).

Sub-pathway: L-asparagine from L-aspartate (ammonia route)
Step 1 of 1: aspartate--ammonia ligase (EC 6.3.1.1). Genes: asnA (H8S55_05815, A0A8J6M4I4)
  L-aspartate + NH4(+) + ATP = L-asparagine + AMP + diphosphate + H(+) [RHEA:11372]
